A KEGG organism pathway
Organism: Pseudomonas yamanorum (Prokaryotes > Bacteria > other Gammaproteobacteria > Pseudomonas)
Projected from a reference pathway through KEGG orthologs, so not all of it need apply to this organism.

Reactions
- di-trans,poly-cis-Undecaprenyl diphosphate => di-trans,poly-cis-Undecaprenyl phosphate. di-trans,poly-cis-Undecaprenyl diphosphate + H2O <=> di-trans,poly-cis-Undecaprenyl phosphate + Orthophosphate (R05627, EC 3.6.1.27). Catalysed by undecaprenyl-diphosphatase: AK972_2182, AK972_2688.
- UDP-N-acetyl-alpha-D-glucosamine => UDP-2-acetamido-4-dehydro-2,6-dideoxyglucose. UDP-N-acetyl-alpha-D-glucosamine <=> UDP-2-acetamido-4-dehydro-2,6-dideoxyglucose + H2O (R10266, EC 4.2.1.135). Catalysed by UDP-N-acetylglucosamine 4,6-dehydratase: AK972_4153.

Compounds on the reference map, across all species
UDP-N-acetyl-alpha-D-glucosamine; Choline; D-Alanine; CDP-choline; Phosphatidylglycerol; CDP-glycerol; Choline phosphate; 1,2-Diacyl-sn-glycerol; CDP-ribitol; di-trans,poly-cis-Undecaprenyl diphosphate; UDP-2-acetamido-4-dehydro-2,6-dideoxyglucose; di-trans,poly-cis-Undecaprenyl phosphate; N-Acetyl-beta-D-mannosaminyl-(1->4)-N-acetyl-alpha-D-glucosaminyl-diphospho-ditrans,octacis-undecaprenol; UDP-D-glucose; UDP-D-galactose; UDP-N-acetyl-D-glucosamine; UDP-N-acetyl-D-galactosamine; UDP-N-acetyl-D-mannosamine; beta-GlcNAc-P-undecaprenol; N-Acetyl-alpha-D-glucosaminyl-diphospho-ditrans,octacis-undecaprenol; 4-O-[(2R)-1-Glycerophospho]-N-acetyl-beta-D-mannosaminyl-(1->4)-N-acetyl-alpha-D-glucosaminyl-diphospho-ditrans,octacis-undecaprenol; PolyGroP-WTA; alpha-Glycosylated WTA; Und-PP-GlcNAc-ManNAc-GroP-RboP; PolyRboP-WTA; beta-Glycosylated WTA; (Ala)1 (Glc)1 (GlcNAc)1 (Gro)1 (ManNAc)1 (Rib-ol)2 (*)1 (P)3 (PP-Und)1; (GlcNAc)1 (Gro)2 (ManNAc)1 (P)2 (PP-Und)1; (GlcNAc)1 (Gro)2 (ManNAc)1 (Rib-ol)1 (*)1 (P)3 (PP-Und)1; alpha-O-GlcNAcylated WTA; (Ala)1 (GlcNAc)2 (Gro)2 (ManNAc)1 (Rib-ol)1 (*)1 (P)3 (PP-Und)1; beta-O-GlcNAcylated WTA; (Ala)1 (GlcNAc)2 (Gro)2 (ManNAc)1 (Rib-ol)1 (*)1 (P)3 (PP-Und)1; (GlcNAc)2 (Gro)2 (ManNAc)1 (Rib-ol)1 (*)1 (P)3 (PP-Und)1; (Ala)1 (GlcNAc)2 (Gro)2 (ManNAc)1 (Rib-ol)1 (*)1 (P)3 (PP-Und)1; (Ala)1 (Glc)1 (GlcNAc)1 (Gro)2 (ManNAc)1 (*)1 (P)2 (PP-Und)1; beta-Glc-DAG; Glc2-DAG; GroP-Glc2DAG; Polyglycerolphosphate lipoteichoic acid; (DAG)1 (Glc)2 (GlcNAc)1 (Gro)2 (*)1 (P)2; (Ala)1 (DAG)1 (Glc)2 (GlcNAc)1 (Gro)2 (*)1 (P)2; alpha-Glc-DAG; GalGlc-DAG; GroP-Gal-Glc-DAG; Polyglycerolphosphate lipoteichoic acid; Und-P-Gal; (DAG)1 (Gal)2 (Glc)1 (Gro)2 (*)1 (P)2; (Ala)1 (DAG)1 (Gal)2 (Glc)1 (Gro)2 (*)1 (P)2; UDP-AATGal; (FucNAc4N)1 (PP-Und)1; (FucNAc4N)1 (Glc)1 (PP-Und)1; (FucNAc4N)1 (Glc)1 (Rib-ol)1 (P)1 (PP-Und)1; (FucNAc4N)1 (GalNAc)1 (Glc)1 (Rib-ol)1 (P)1 (PP-Und)1; (FucNAc4N)1 (GalNAc)2 (Glc)1 (Rib-ol)1 (P)1 (PP-Und)1; (Cho)1 (FucNAc4N)1 (GalNAc)2 (Glc)1 (Rib-ol)1 (P)2 (PP-Und)1; (Cho)2 (FucNAc4N)1 (GalNAc)2 (Glc)1 (Rib-ol)1 (P)3 (PP-Und)1; (Cho)4 (FucNAc4N)2 (GalNAc)4 (Glc)2 (Rib-ol)2 (*)1 (P)6 (PP-Und)1; (Cho)4 (DAG)1 (FucNAc4N)2 (GalNAc)4 (Glc)3 (Rib-ol)2 (*)1 (P)6

This pathway is Teichoic acid biosynthesis - Pseudomonas yamanorum.
KEGG pathway pym00552
Class: Metabolism > Glycan biosynthesis and metabolism

Teichoic acids (TAs) are a class of cell surface glycopolymers found in the cell wall of Gram-positive bacteria. They are anionic polymers consisting of glycerol phosphate (GroP) or ribitol phosphate (RboP) repeat units linked by phosphodiester bonds. There are two types of teichoic acids: wall teichoic acid (WTA), which is attached to peptidoglycan by a disaccharide linkage unit, and lipoteichoic acid (LTA), which is attached to the plasma membrane by the Glc-DAG anchor. The repat units of both WTA and LTA may further be modified by glycosyl residues and/or D-alanine esters, generating structural variations.

Related pathways
- Glycerolipid metabolism; Terpenoid backbone biosynthesis
